Organism: Paenibacillus thalictri. Proteins placed by automatic annotation (unreviewed entries).

Sub-pathway: AMP from IMP
Step 1 of 2: adenylosuccinate synthase (EC 6.3.4.4). Genes: purA (EYB31_39210, A0A4Q9DG58), purA (EYB31_18420, A0A4Q9DNG1)
  IMP + L-aspartate + GTP = N(6)-(1,2-dicarboxyethyl)-AMP + GDP + phosphate + 2 H(+) [RHEA:15753]
Step 2 of 2: adenylosuccinate lyase (EC 4.3.2.2). Genes: purB (EYB31_38755, A0A4V2J2Y8)
  (2S)-2-[5-amino-1-(5-phospho-beta-D-ribosyl)imidazole-4-carboxamido]succinate = 5-amino-1-(5-phospho-beta-D-ribosyl)imidazole-4-carboxamide + fumarate [RHEA:23920]
  N(6)-(1,2-dicarboxyethyl)-AMP = fumarate + AMP [RHEA:16853]

Pathway: AMP biosynthesis via de novo pathway (purine metabolism) in Paenibacillus thalictri.
